Organism: Eragrostis curvula
Source: MapMan bin assignment (PLAZA 5.0)

Genes assigned to this bin (17):
EJB05_01786, EJB05_12452, EJB05_22523, EJB05_31513, EJB05_31556, EJB05_32720, EJB05_46895, EJB05_46897, EJB05_46905, EJB05_46913, EJB05_46914, EJB05_46915, EJB05_46916, EJB05_46921, EJB05_46927, EJB05_57102, EJB05_57107

MapMan bin: Photosynthesis > photorespiration > hydroxypyruvate reductase activities > non-peroxisomal hydroxypyruvate reductase (HPR)
Identifier: 1.3.6.2
Parent bin: Photosynthesis > photorespiration > hydroxypyruvate reductase activities
